# Cytoskeleton organisation > microtubular network > microtubule dynamics > cortical microtubule organisation > regulatory protein (CORD)

Organism: Aquilegia oxysepala
Source: MapMan bin assignment (PLAZA 5.0)

Genes assigned to this bin (6):
Aqoxy2G00541, Aqoxy2G04130, Aqoxy3G01008, Aqoxy4G03286, Aqoxy6G02671, Aqoxy7G04089

Identifier: 20.1.5.4.2
Parent bin: Cytoskeleton organisation > microtubular network > microtubule dynamics > cortical microtubule organisation
